Organism: Kribbella steppae. Proteins placed by automatic annotation (unreviewed entries).

Member: glucuronate isomerase (EC 5.3.1.12). Genes: EV652_101214 (A0A4R2HV84)
  D-glucuronate = D-fructuronate [RHEA:13049]

Pathway: pentose and glucuronate interconversion (carbohydrate metabolism) in Kribbella steppae.
